# Solute transport > carrier-mediated transport > DMT superfamily > TPPT-type solute transporter

Organism: Arabidopsis thaliana
Source: MapMan bin assignment (Mercator4 X4, Ensembl Plants 39)

Genes assigned to this bin (4):
AT3G59310, AT3G59320, AT3G59330, AT3G59340

Identifier: 24.2.1.7
Parent bin: Solute transport > carrier-mediated transport > DMT superfamily
